Tyrosine metabolism - Pseudomonas koreensis
KEGG pathway pkr00350
Organism: Pseudomonas koreensis (Prokaryotes > Bacteria > other Gammaproteobacteria > Pseudomonas)
The steps and any description are KEGG's general ones. This genome's genes are matched to them by orthology.
Class: Metabolism > Amino acid metabolism

Tyrosine degradation, tyrosine => homogentisate (module M00044, complete in this genome)
(1) L-Tyrosine <=> 3-(4-Hydroxyphenyl)pyruvate. L-Tyrosine + 2-Oxoglutarate <=> 3-(4-Hydroxyphenyl)pyruvate + L-Glutamate (R00734, EC 2.6.1.1, 2.6.1.57, 2.6.1.9). Catalysed by aspartate aminotransferase: AYO71_10385; histidinol-phosphate aminotransferase: AYO71_07150, AYO71_22385; aromatic-amino-acid transaminase: AYO71_12320.
(2) 3-(4-Hydroxyphenyl)pyruvate => Homogentisate. 3-(4-Hydroxyphenyl)pyruvate + Oxygen <=> Homogentisate + CO2 (R02521, EC 1.13.11.27). Catalysed by 4-hydroxyphenylpyruvate dioxygenase: AYO71_17625.
(3) Homogentisate => 4-Maleylacetoacetate. Homogentisate + Oxygen <=> 4-Maleylacetoacetate (R02519, EC 1.13.11.5). Catalysed by homogentisate 1,2-dioxygenase: AYO71_07315.
(4) 4-Maleylacetoacetate <=> 4-Fumarylacetoacetate (R03181, EC 5.2.1.2). Catalysed by maleylacetoacetate isomerase: AYO71_07325.
(5) 4-Fumarylacetoacetate => Acetoacetate + Fumarate. Acetoacetate + Fumarate <=> 4-Fumarylacetoacetate + H2O (R01364, EC 3.7.1.2). Catalysed by fumarylacetoacetase: AYO71_07320.

Further reactions
* 5-Carboxymethyl-2-hydroxymuconate <=> 5-Carboxy-2-oxohept-3-enedioate (R04379, EC 5.3.3.10). Catalysed by 5-carboxymethyl-2-hydroxymuconate isomerase: AYO71_09570.
* Tyramine => 4-Hydroxyphenylacetaldehyde. Tyramine + H2O + Oxygen <=> 4-Hydroxyphenylacetaldehyde + Ammonia + Hydrogen peroxide (R02382, EC 1.4.3.4). Catalysed by monoamine oxidase: AYO71_02085.
* 3-Fumarylpyruvate => Pyruvate + Fumarate. 3-Fumarylpyruvate + H2O <=> Fumarate + Pyruvate (R01085, EC 3.7.1.20). Catalysed by fumarylpyruvate hydrolase: AYO71_14630.
* Succinate semialdehyde => Succinate. Succinate semialdehyde + NAD+ + H2O <=> Succinate + NADH + H+ (R00713, EC 1.2.1.16). Catalysed by succinate-semialdehyde dehydrogenase / glutarate-semialdehyde dehydrogenase: gabD (AYO71_03755), AYO71_14255, gabD (AYO71_16550).
* Succinate semialdehyde => Succinate. Succinate semialdehyde + NADP+ + H2O <=> Succinate + NADPH + H+ (R00714, EC 1.2.1.16, 1.2.1.79). Catalysed by succinate-semialdehyde dehydrogenase / glutarate-semialdehyde dehydrogenase: gabD, AYO71_14255.
* Dopamine => 3,4-Dihydroxyphenylacetaldehyde. Dopamine + H2O + Oxygen <=> 3,4-Dihydroxyphenylacetaldehyde + Ammonia + Hydrogen peroxide (R04300, EC 1.4.3.4). Catalysed by monoamine oxidase: AYO71_02085.
* 3-Methoxytyramine => 3-Methoxy-4-hydroxyphenylacetaldehyde. 3-Methoxytyramine + H2O + Oxygen <=> 3-Methoxy-4-hydroxyphenylacetaldehyde + Hydrogen peroxide + Ammonia (R04890, EC 1.4.3.4). Catalysed by monoamine oxidase: AYO71_02085.
* L-Noradrenaline => 3,4-Dihydroxymandelaldehyde. L-Noradrenaline + H2O + Oxygen <=> 3,4-Dihydroxymandelaldehyde + Ammonia + Hydrogen peroxide (R02532, EC 1.4.3.4). Catalysed by monoamine oxidase: AYO71_02085.
* L-Normetanephrine => 3-Methoxy-4-hydroxyphenylglycolaldehyde. L-Normetanephrine + H2O + Oxygen <=> 3-Methoxy-4-hydroxyphenylglycolaldehyde + Ammonia + Hydrogen peroxide (R04893, EC 1.4.3.4). Catalysed by monoamine oxidase: AYO71_02085.
* L-Adrenaline => 3,4-Dihydroxymandelaldehyde. L-Adrenaline + H2O + Oxygen <=> 3,4-Dihydroxymandelaldehyde + Methylamine + Hydrogen peroxide (R02919, EC 1.4.3.4). Catalysed by monoamine oxidase: AYO71_02085.
* L-Metanephrine => 3-Methoxy-4-hydroxyphenylglycolaldehyde. L-Metanephrine + H2O + Oxygen <=> 3-Methoxy-4-hydroxyphenylglycolaldehyde + Hydrogen peroxide + Methylamine (R04894, EC 1.4.3.4). Catalysed by monoamine oxidase: AYO71_02085.
* 3,4-Dihydroxyphenylethyleneglycol <=> 3,4-Dihydroxymandelaldehyde. 3,4-Dihydroxyphenylethyleneglycol + NAD+ <=> 3,4-Dihydroxymandelaldehyde + NADH + H+ (R04880, EC 1.1.1.1). Catalysed by S-(hydroxymethyl)glutathione dehydrogenase / alcohol dehydrogenase: AYO71_08365; alcohol dehydrogenase: AYO71_09260.

Modules complete in this genome
* Tyrosine degradation, tyrosine => homogentisate (M00044)
